# Alanine, aspartate and glutamate metabolism - Actinoallomurus sp. NBC_01490
KEGG pathway actq00250
Organism: Actinoallomurus sp. NBC_01490 (Prokaryotes > Bacteria > Actinomycetota > Actinoallomurus)
Derived from the reference map by orthology, which does not show that the pathway is active here.
Class: Metabolism > Amino acid metabolism

GABA (gamma-Aminobutyrate) shunt (module M00027, complete in this genome):
Step 1: L-Glutamate => 4-Aminobutanoate. L-Glutamate <=> 4-Aminobutanoate + CO2 (R00261, EC 4.1.1.15). Catalysed by glutamate decarboxylase: OG417_06995, OG417_24750.
Step 2: 4-Aminobutanoate <=> Succinate semialdehyde. 4-Aminobutanoate + 2-Oxoglutarate <=> Succinate semialdehyde + L-Glutamate (R01648, EC 2.6.1.19). Catalysed by 4-aminobutyrate aminotransferase: OG417_17160, OG417_35945; 4-aminobutyrate aminotransferase / (S)-3-amino-2-methylpropionate transaminase / 5-aminovalerate transaminase: gabT (OG417_31420).
Step 3: Succinate semialdehyde => Succinate. Succinate semialdehyde + NAD+ + H2O <=> Succinate + NADH + H+ (R00713, EC 1.2.1.16). Catalysed by succinate-semialdehyde dehydrogenase / glutarate-semialdehyde dehydrogenase: OG417_05890, OG417_24775, OG417_35950, OG417_48675. Alternatively: Succinate semialdehyde + NADP+ + H2O <=> Succinate + NADPH + H+ (R00714, EC 1.2.1.16, 1.2.1.79). Catalysed by succinate-semialdehyde dehydrogenase / glutarate-semialdehyde dehydrogenase: OG417_05890, OG417_24775, OG417_35950, OG417_48675.

Further reactions:
L-Glutamate <=> Ammonia + 2-Oxoglutarate. L-Glutamate + NAD+ + H2O <=> 2-Oxoglutarate + Ammonia + NADH + H+ (R00243, EC 1.4.1.2, 1.4.1.3). Catalysed by glutamate dehydrogenase (NAD(P)+): OG417_51000; glutamate dehydrogenase: OG417_07665.
L-Glutamate <=> Ammonia + 2-Oxoglutarate. L-Glutamate + NADP+ + H2O <=> 2-Oxoglutarate + Ammonia + NADPH + H+ (R00248, EC 1.4.1.13, 1.4.1.3, 1.4.1.4). Catalysed by glutamate dehydrogenase (NAD(P)+): OG417_51000; glutamate dehydrogenase (NADP+): gdhA (OG417_02520); glutamate synthase (NADPH) large chain: gltB (OG417_20900); glutamate synthase (NADPH) small chain: OG417_20905.
L-Glutamine + 2-Oxoglutarate => L-Glutamate. 2 L-Glutamate + NADP+ <=> L-Glutamine + 2-Oxoglutarate + NADPH + H+ (R00114, EC 1.4.1.13). Catalysed by glutamate synthase (NADPH) large chain: gltB; glutamate synthase (NADPH) small chain: OG417_20905.
L-Glutamate => L-Glutamine. ATP + L-Glutamate + Ammonia <=> ADP + Orthophosphate + L-Glutamine (R00253, EC 6.3.1.2). Catalysed by glutamine synthetase: OG417_04660, OG417_19190, glnA (OG417_19295), OG417_40065.
L-Glutamine => Ammonia + L-Glutamate. L-Glutamine + H2O <=> L-Glutamate + Ammonia (R00256, EC 3.5.1.2, 6.3.5.5). Catalysed by carbamoyl-phosphate synthase large subunit: carB (OG417_19825); carbamoyl-phosphate synthase small subunit: carA (OG417_19815); phosphoribosylformylglycinamidine synthase subunit PurQ / glutaminase: purQ (OG417_04290).
L-Glutamine => Carbamoyl phosphate. 2 ATP + L-Glutamine + HCO3- + H2O <=> 2 ADP + Orthophosphate + L-Glutamate + Carbamoyl phosphate (R00575, EC 6.3.5.5). Catalysed by carbamoyl-phosphate synthase large subunit: carB; carbamoyl-phosphate synthase small subunit: carA.
L-Glutamine => D-Glucosamine 6-phosphate. L-Glutamine + D-Fructose 6-phosphate <=> L-Glutamate + D-Glucosamine 6-phosphate (R00768, EC 2.6.1.16). Catalysed by glutamine---fructose-6-phosphate transaminase (isomerizing): glmS (OG417_05730), OG417_07400, glmS (OG417_30105).
L-Glutamine => 5-Phosphoribosylamine. 5-Phosphoribosylamine + Diphosphate + L-Glutamate <=> L-Glutamine + 5-Phospho-alpha-D-ribose 1-diphosphate + H2O (R01072, EC 2.4.2.14). Catalysed by amidophosphoribosyltransferase: purF (OG417_04495).
(S)-1-Pyrroline-5-carboxylate <=> L-Glutamate. (S)-1-Pyrroline-5-carboxylate + NAD+ + 2 H2O <=> L-Glutamate + NADH + H+ (R00707, EC 1.2.1.88). Catalysed by 1-pyrroline-5-carboxylate dehydrogenase: pruA (OG417_07595), pruA (OG417_13175).
(S)-1-Pyrroline-5-carboxylate <=> L-Glutamate. (S)-1-Pyrroline-5-carboxylate + NADP+ + 2 H2O <=> L-Glutamate + NADPH + H+ (R00708, EC 1.2.1.88). Catalysed by 1-pyrroline-5-carboxylate dehydrogenase: pruA.
L-Alanine <=> Pyruvate. L-Alanine + 2-Oxoglutarate <=> Pyruvate + L-Glutamate (R00258, EC 2.6.1.2). Catalysed by alanine-synthesizing transaminase: OG417_41345.
Pyruvate => L-Alanine. L-Alanine + NAD+ + H2O <=> Pyruvate + Ammonia + NADH + H+ (R00396, EC 1.4.1.1). Catalysed by alanine dehydrogenase: ald (OG417_19025).
L-Aspartate <=> Oxaloacetate. L-Aspartate + 2-Oxoglutarate <=> Oxaloacetate + L-Glutamate (R00355, EC 2.6.1.1). Catalysed by aspartate aminotransferase: OG417_00990, OG417_05320, OG417_19905.
L-Aspartate => Oxaloacetate. L-Aspartate + H2O + Oxygen <=> Oxaloacetate + Ammonia + Hydrogen peroxide (R00357, EC 1.4.3.16). Catalysed by L-aspartate oxidase: OG417_49895.
L-Asparagine => L-Aspartate. L-Asparagine + H2O <=> L-Aspartate + Ammonia (R00485, EC 3.5.1.1). Catalysed by L-asparaginase: OG417_08010, OG417_19115.
L-Aspartate <=> D-Aspartate (R00491, EC 5.1.1.13). Catalysed by aspartate racemase: OG417_19975.
L-Aspartate <=> L-Asparagine. ATP + L-Aspartate + L-Glutamine + H2O <=> AMP + Diphosphate + L-Asparagine + L-Glutamate (R00578, EC 6.3.5.4). Catalysed by asparagine synthase (glutamine-hydrolysing): asnB (OG417_12115), asnB (OG417_30690), asnB (OG417_37165).
L-Aspartate => N6-(1,2-Dicarboxyethyl)-AMP. GTP + IMP + L-Aspartate <=> GDP + Orthophosphate + N6-(1,2-Dicarboxyethyl)-AMP (R01135, EC 6.3.4.4). Catalysed by adenylosuccinate synthase: OG417_03700, OG417_18945.
N6-(1,2-Dicarboxyethyl)-AMP => Fumarate. N6-(1,2-Dicarboxyethyl)-AMP <=> Fumarate + AMP (R01083, EC 4.3.2.2). Catalysed by adenylosuccinate lyase: purB (OG417_03665).
L-Aspartate => N-Carbamoyl-L-aspartate. Carbamoyl phosphate + L-Aspartate <=> Orthophosphate + N-Carbamoyl-L-aspartate (R01397, EC 2.1.3.2). Catalysed by aspartate carbamoyltransferase catalytic subunit: OG417_19805.
L-Aspartate => N-(L-Arginino)succinate. ATP + L-Citrulline + L-Aspartate <=> AMP + Diphosphate + N-(L-Arginino)succinate (R01954, EC 6.3.4.5). Catalysed by argininosuccinate synthase: argG (OG417_47560).
N-(L-Arginino)succinate => Fumarate. N-(L-Arginino)succinate <=> Fumarate + L-Arginine (R01086, EC 4.3.2.1). Catalysed by argininosuccinate lyase: argH (OG417_27125).

Compounds on the reference map, across all species:
Ammonia; Pyruvate; L-Glutamate; 2-Oxoglutarate; Oxaloacetate; L-Alanine; Succinate; L-Aspartate; L-Glutamine; Fumarate; L-Asparagine; Citrate; Carbamoyl phosphate; Succinate semialdehyde; 4-Aminobutanoate; D-Glucosamine 6-phosphate; D-Aspartate; N-Carbamoyl-L-aspartate; 2-Oxoglutaramate; N-Acetyl-L-aspartate; 2-Oxosuccinamate; 5-Phosphoribosylamine; N-(L-Arginino)succinate; N6-(1,2-Dicarboxyethyl)-AMP; (S)-1-Pyrroline-5-carboxylate; N-Acetylaspartylglutamate; beta-Citryl-L-glutamate; N-Acetylaspartylglutamylglutamate

Modules complete in this genome:
GABA (gamma-Aminobutyrate) shunt (M00027)

Related pathways:
Glycolysis / Gluconeogenesis; Citrate cycle (TCA cycle); Arginine biosynthesis; Purine metabolism; Pyrimidine metabolism; Glycine, serine and threonine metabolism; Monobactam biosynthesis; Lysine biosynthesis; Arginine and proline metabolism; Histidine metabolism; beta-Alanine metabolism; Cyanoamino acid metabolism; D-Amino acid metabolism; Glutathione metabolism; Amino sugar and nucleotide sugar metabolism; Pyruvate metabolism; Glyoxylate and dicarboxylate metabolism; Butanoate metabolism; C5-Branched dibasic acid metabolism; Nicotinate and nicotinamide metabolism; Pantothenate and CoA biosynthesis; Porphyrin metabolism; Nitrogen metabolism
